Lipid metabolism > sphingolipid biosynthesis > glycosylinositol phosphorylceramide (GIPC) biosynthesis
Chara braunii, MapMan bin assignment (PLAZA 5.0)

Identifier: 5.4.14
Parent bin: Lipid metabolism > sphingolipid biosynthesis
Child terms with annotated genes: Lipid metabolism > sphingolipid biosynthesis > glycosylinositol phosphorylceramide (GIPC) biosynthesis > inositol phosphorylceramide synthase (IPCS) (1); Lipid metabolism > sphingolipid biosynthesis > glycosylinositol phosphorylceramide (GIPC) biosynthesis > inositol phosphorylceramide glucuronosyltransferase (IPUT1) (1)

Lipid metabolism > sphingolipid biosynthesis > glycosylinositol phosphorylceramide (GIPC) biosynthesis > inositol phosphorylceramide synthase (IPCS) (1):
CBR_g47054

Lipid metabolism > sphingolipid biosynthesis > glycosylinositol phosphorylceramide (GIPC) biosynthesis > inositol phosphorylceramide glucuronosyltransferase (IPUT1) (1):
CBR_g3073
